Organism: Homo sapiens

Components:
1. KPNA3 (Importin subunit alpha-4, UniProt O00505)
2. KPNA4 (Importin subunit alpha-3, UniProt O00629)
3. NEMP1 (Nuclear envelope integral membrane protein 1, UniProt O14524)
4. RGPD8 (RANBP2-like and GRIP domain-containing protein 8, UniProt O14715)
5. KPNA5 (Importin subunit alpha-6, UniProt O15131)
6. NUP42 (Nucleoporin NUP42, UniProt O15504)
7. RNMT (mRNA cap guanine-N(7) methyltransferase, UniProt O43148)
8. KPNA6 (Importin subunit alpha-7, UniProt O60684)
9. RGPD1 (RANBP2-like and GRIP domain-containing protein 1, UniProt P0DJD0)
10. RGPD2 (RANBP2-like and GRIP domain-containing protein 2, UniProt P0DJD1)
11. RCC1 (Regulator of chromosome condensation, UniProt P18754)
12. NUP214 (Nuclear pore complex protein Nup214, UniProt P35658)
13. NUP62 (Nuclear pore glycoprotein p62, UniProt P37198)
14. RANBP1 (Ran-specific GTPase-activating protein, UniProt P43487)
15. RANGAP1 (Ran GTPase-activating protein 1, UniProt P46060)
16. NUP153 (Nuclear pore complex protein Nup153, UniProt P49790)
17. RANBP2 (E3 SUMO-protein ligase RanBP2, UniProt P49792)
18. KPNA2 (Importin subunit alpha-1, UniProt P52292)
19. KPNA1 (Importin subunit alpha-5, UniProt P52294)
20. NUP98 (Nuclear pore complex protein Nup98-Nup96, UniProt P52948)
21. SUMO3 (Small ubiquitin-related modifier 3, UniProt P55854)
22. B2M (Beta-2-microglobulin, UniProt P61769)
23. SUMO2 (Small ubiquitin-related modifier 2, UniProt P61956)
24. NUTF2 (Nuclear transport factor 2, UniProt P61970)
25. RAN (GTP-binding nuclear protein Ran, UniProt P62826)
26. SUMO1 (Small ubiquitin-related modifier 1, UniProt P63165)
27. UBE2I (SUMO-conjugating enzyme UBC9, UniProt P63279)
28. RAE1 (mRNA export factor RAE1, UniProt P78406)
29. KPNB1 (Importin subunit beta-1, UniProt Q14974)
30. DLGAP5 (DLG-associated protein 5, UniProt Q15398)
31. GLE1 (mRNA export factor GLE1, UniProt Q53GS7)
32. CDCA2 (Cell division cycle-associated protein 2, UniProt Q69YH5)
33. NUP54 (Nucleoporin p54, UniProt Q7Z3B4)
34. SREK1IP1 (Protein SREK1IP1, UniProt Q8N9Q2)
35. NUP35 (Nucleoporin NUP35, UniProt Q8NFH5)
36. NUP88 (Nuclear pore complex protein Nup88, UniProt Q99567)
37. RGPD5 (RANBP2-like and GRIP domain-containing protein 5/6, UniProt Q99666)
38. NUP58 (Nucleoporin p58/p45, UniProt Q9BVL2)
39. KIFC1 (Kinesin-like protein KIFC1, UniProt Q9BW19)
40. NUSAP1 (Nucleolar and spindle-associated protein 1, UniProt Q9BXS6)
41. NXF2 (Nuclear RNA export factor 2, UniProt Q9GZY0)
42. NXF1 (Nuclear RNA export factor 1, UniProt Q9UBU9)
43. NXT1 (NTF2-related export protein 1, UniProt Q9UKK6)
44. NUP50 (Nuclear pore complex protein Nup50, UniProt Q9UKX7)

hu.MAP: huMAP3_10000.1
Evidence: machine learning method evidence used in automatic assertion (ECO:0008004)

Complex: Predicted complex B2M-CDCA2-DLGAP5-GLE1 and others
Complex Portal accession: CPX-14921